Carbohydrate-active enzymes of one genome, by CAZy family (locus or protein name [GenBank protein]).
Glycoside Hydrolases (GH) in 13 proteins; GlycosylTransferases (GT) in 21 proteins; Carbohydrate Esterases (CE) in 1 proteins; Carbohydrate-Binding Modules (CBM) in 6 proteins

GH3
  MRZ06_07210 (NagZ) (fragment) [UOB19827.1]
GH13
  MRZ06_11050 (TreC) [UOB20486.1]
  MRZ06_01910 [UOB20867.1]
  MRZ06_01010 [UOB20693.1]
GH32
  MRZ06_02220 [UOB20917.1]
GH35
  MRZ06_00255 [UOB20555.1]
GH73
  MRZ06_08100 [UOB19996.1]
  MRZ06_03720 [UOB21200.1]
GHnc
  MRZ06_04510 [UOB21350.1]
  MRZ06_03420 [UOB21141.1]
GHnc+CBM50+CBM50
  MRZ06_05390 [UOB21518.1]
GT2
  MRZ06_04765 [UOB21400.1]
  MRZ06_03840 [UOB21224.1]
  MRZ06_03800 [UOB21216.1]
  MRZ06_03745 [UOB21205.1]
GT4
  MRZ06_06215 (BshA) [UOB19647.1]
  MRZ06_03790 [UOB21214.1]
  MRZ06_10195 (GtfA) [UOB20342.1]
  MRZ06_03735 [UOB21203.1]
  MRZ06_10200 (Asp1) [UOB20343.1]
  MRZ06_03810 [UOB21218.1]
GT5
  MRZ06_04480 [UOB21344.1]
GT8
  MRZ06_10190 (GtfB) [UOB20341.1]
GT26
  MRZ06_03355 [UOB21128.1]
GT28
  MRZ06_03625 [UOB21181.1]
  MRZ06_06020 [UOB21590.1]
GT35
  MRZ06_04485 [UOB21345.1]
GT51
  MRZ06_07790 [UOB19935.1]
  MRZ06_08860 [UOB20103.1]
  MRZ06_06175 [UOB19639.1]
GT119
  MRZ06_09815 [UOB20276.1]
  MRZ06_04185 [UOB21289.1]
CE9
  MRZ06_00280 (NagA) [UOB20560.1]
CBM48+GH13
  MRZ06_04460 (PulA) [UOB21340.1]
  MRZ06_04465 (GlgB) [UOB21341.1]
CBM50
  MRZ06_06355 [UOB19674.1]
CBM50+CBM50
  MRZ06_02915 [UOB21048.1]
CBM50+CBM50+CBM50
  MRZ06_10275 [UOB20355.1]

The entry described above is Macrococcus armenti CCM 2609.